Clusters of the STRING functional association network
Organism: Trifolium pratense

Mixed, incl. Expansin, and EF hand: L195_g050640, L195_g051820, L195_g052506, L195_g027891, L195_g028929, L195_g029370, L195_g030345, L195_g031073, L195_g033155, expansin-2, L195_g029658, L195_g045687, L195_g015273, L195_g016396, L195_g017889, L195_g020658, L195_g026299, L195_g012680
Mixed, incl. RNA helicase, DEAD-box type, Q motif, and STING mediated induction of host immune responses: L195_g054811, L195_g055410, L195_g028560, L195_g028742, L195_g037513, L195_g038159, L195_g038566, L195_g024256, L195_g024505, L195_g025441, L195_g025599, L195_g025786, L195_g002694, L195_g007975, L195_g011215, L195_g012559, L195_g013458
Mixed, incl. EF hand, and PHD finger protein 12: L195_g050640, L195_g051820, L195_g027891, L195_g028929, L195_g029370, L195_g030345
Mixed, incl. STING mediated induction of host immune responses, and Mitochondrial ribosome assembly: L195_g054811, L195_g055410, L195_g028560, L195_g028742, L195_g037513, L195_g038159, L195_g038566, L195_g024505, L195_g025599, L195_g025786, L195_g011215, L195_g013458
Mixed, incl. Glycolipid binding, and Uncharacterized conserved protein (DUF2358): expansin-2, L195_g029658, L195_g045687, L195_g015273, L195_g020658, L195_g026299, L195_g012680
Mixed, incl. STING mediated induction of host immune responses, and PABC (PABP) domain: L195_g055410, L195_g037513, L195_g038159, L195_g025786, L195_g011215, L195_g013458
Mixed, incl. Glycosyltransferase 34, and Ornithine transport: L195_g049509, L195_g053483, L195_g055170, L195_g028197, L195_g029343, L195_g030839, L195_g031870, L195_g033818, L195_g042527, L195_g016074, L195_g017103, L195_g018984, L195_g019427, L195_g020313, L195_g020642, L195_g021789, L195_g022757, L195_g022812, L195_g024452, L195_g000076, L195_g000917, L195_g006045, L195_g007617, L195_g007685, L195_g010266, L195_g010985, L195_g010863, L195_g013647
Xyloglucan biosynthetic process, and Glycosyl transferase family 2: L195_g029343, L195_g031870, L195_g020313, L195_g020642, L195_g021789, L195_g000076, L195_g006045, L195_g007685, L195_g010266, L195_g010985, L195_g010863
Glycosyltransferase 34, and Xyloglucan biosynthetic process: L195_g029343, L195_g021789, L195_g000076, L195_g006045, L195_g007685
Ornithine transport, and Glycosyltransferase 34: L195_g049509, L195_g053483, L195_g055170, L195_g030839, L195_g033818, L195_g042527, L195_g016074, L195_g017103, L195_g018984, L195_g019427, L195_g000917, L195_g007617, L195_g013647
Galactomannan metabolic process, and Mitochondrial L-ornithine transmembrane transport: L195_g049509, L195_g053483, L195_g055170, L195_g030839, L195_g016074
ADP-ribosylation factor GTPase-activating protein AGD11/12/13, and Tubby, C-terminal, conserved site: L195_g030467, L195_g031612, L195_g045214, L195_g016562, L195_g007045
FAD transport, and NFACT, RNA-binding domain: L195_g061914, L195_g028863, L195_g034129, L195_g037844, L195_g006565, L195_g006564
Mostly uncharacterized, incl. Protein DEHYDRATION-INDUCED 19, and Domain of unknown function DUF632: L195_g048878, L195_g049082, L195_g049410, L195_g049429, L195_g050582, L195_g051741, L195_g052284, L195_g061213, L195_g053066, L195_g054455, L195_g055982, L195_g027009, L195_g027999, L195_g028361, L195_g028601, L195_g028754, L195_g030276, L195_g031789, L195_g032428, L195_g032719, L195_g033004, L195_g033318, L195_g034459, L195_g036384, L195_g038707, L195_g041624, L195_g043223, L195_g043256, L195_g043300, L195_g043744, L195_g043883, L195_g044311, L195_g045964, L195_g017419, L195_g018509, L195_g019757, L195_g020857, L195_g021002, L195_g023383, L195_g023771, L195_g025531, L195_g026372, L195_g000015, L195_g000515, L195_g001232, L195_g002722, L195_g004735, L195_g004973, L195_g007086, L195_g007165, L195_g008204, L195_g008304, L195_g011466
Mostly uncharacterized, incl. Protein DEHYDRATION-INDUCED 19, and Domain of unknown function DUF632: L195_g049410, L195_g049429, L195_g050582, L195_g051741, L195_g052284, L195_g054455, L195_g055982, L195_g027009, L195_g028601, L195_g028754, L195_g030276, L195_g031789, L195_g032428, L195_g032719, L195_g033004, L195_g041624, L195_g043223, L195_g043256, L195_g043744, L195_g019757, L195_g020857, L195_g021002, L195_g023383, L195_g025531, L195_g000015, L195_g000515, L195_g001232, L195_g002722, L195_g004735, L195_g007086, L195_g008304
Mixed, incl. Protein DEHYDRATION-INDUCED 19, and Domain of unknown function DUF632: L195_g049410, L195_g049429, L195_g050582, L195_g051741, L195_g052284, L195_g054455, L195_g055982, L195_g028754, L195_g030276, L195_g031789, L195_g032428, L195_g041624, L195_g043223, L195_g043744, L195_g019757, L195_g020857, L195_g021002, L195_g023383, L195_g025531, L195_g000515, L195_g001232, L195_g004735, L195_g007086, L195_g008304
Mixed, incl. Drought induced 19 protein (Di19), zinc-binding, and Domain of unknown function DUF632: L195_g049410, L195_g051741, L195_g052284, L195_g054455, L195_g055982, L195_g028754, L195_g030276, L195_g031789, L195_g032428, L195_g041624, L195_g043744, L195_g019757, L195_g020857, L195_g021002, L195_g023383, L195_g025531, L195_g000515, L195_g004735, L195_g008304
Mixed, incl. SUZ domain, and Drought induced 19 protein (Di19), zinc-binding: L195_g049410, L195_g054455, L195_g055982, L195_g030276, L195_g043744, L195_g020857, L195_g023383, L195_g000515, L195_g004735, L195_g008304
Domain of unknown function DUF632, and Armadillo/beta-catenin-like repeats: L195_g055982, L195_g030276, L195_g020857, L195_g000515, L195_g008304
Mixed, incl. Domain of unknown function DUF630, and P-type proton-exporting transporter activity: L195_g051741, L195_g028754, L195_g032428, L195_g041624, L195_g025531
Mixed, incl. Stress-induced protein Di19, C-terminal, and Phosphatidylinositol binding: L195_g049429, L195_g050582, L195_g043223, L195_g001232, L195_g007086
Mixed, incl. Cell-Cell communication, and Regulation of RNA splicing: L195_g027009, L195_g032719, L195_g043256, L195_g000015, L195_g002722
Mostly uncharacterized, incl. Mad1/Cdc20-bound-Mad2 binding protein, and Mitochondrial glycoprotein: L195_g048878, L195_g049082, L195_g061213, L195_g053066, L195_g027999, L195_g028361, L195_g033318, L195_g034459, L195_g036384, L195_g043300, L195_g043883, L195_g044311, L195_g045964, L195_g017419, L195_g018509, L195_g023771, L195_g026372, L195_g004973, L195_g007165, L195_g008204, L195_g011466
Mostly uncharacterized, incl. Mad1/Cdc20-bound-Mad2 binding protein, and Methyl-CpG-binding domain-containing protein 8: L195_g048878, L195_g049082, L195_g061213, L195_g053066, L195_g027999, L195_g033318, L195_g034459, L195_g036384, L195_g043300, L195_g043883, L195_g044311, L195_g017419, L195_g023771, L195_g007165, L195_g008204, L195_g011466
Mixed, incl. Mad1/Cdc20-bound-Mad2 binding protein, and Regulation of cytokinin-activated signaling pathway: L195_g061213, L195_g053066, L195_g033318, L195_g034459, L195_g043300, L195_g043883, L195_g044311, L195_g023771, L195_g007165, L195_g011466
Mixed, incl. Mad1/Cdc20-bound-Mad2 binding protein, and Regulation of cytokinin-activated signaling pathway: L195_g053066, L195_g033318, L195_g034459, L195_g043883, L195_g011466
Mixed, incl. Mad1/Cdc20-bound-Mad2 binding protein, and Methyl-CpG-binding domain-containing protein 8: L195_g048878, L195_g049082, L195_g027999, L195_g036384, L195_g017419, L195_g008204
Mixed, incl. Mitochondrial glycoprotein, and PADRE domain: L195_g028361, L195_g045964, L195_g018509, L195_g026372, L195_g004973
Mixed, incl. Early nodulin 93 ENOD93 protein, and GTP1/OBG domain: L195_g054134, L195_g032517, L195_g046243, L195_g003037, L195_g014144, L195_g014695
HIT zinc finger, and GUCT (NUC152) domain: L195_g024256, L195_g025441, L195_g002694, L195_g007975, L195_g012559
TPR and ankyrin repeat-containing protein 1, and Domain of unknown function DUF6469: L195_g048080, L195_g058226, L195_g049897, L195_g058484, L195_g050789, L195_g059980, L195_g053535, L195_g054074, L195_g055039, L195_g055694, L195_g056463, L195_g026929, L195_g027392, L195_g028722, L195_g031748, L195_g040540, L195_g043120, L195_g019234, L195_g022134, L195_g023872, L195_g024551, L195_g000433, L195_g002867, L195_g008226, L195_g008266, L195_g011659, L195_g012980
TPR and ankyrin repeat-containing protein 1, and Transmembrane protein 131-like: L195_g048080, L195_g058226, L195_g049897, L195_g054074, L195_g055039, L195_g027392, L195_g028722, L195_g031748, L195_g043120, L195_g022134, L195_g024551, L195_g000433, L195_g002867, L195_g008266, L195_g011659
Mixed, incl. E3 ubiquitin-protein ligase BIG BROTHER, and Domain of unknown function DUF6469: L195_g049897, L195_g055039, L195_g024551, L195_g000433, L195_g011659
Transmembrane protein 131-like, and TPR and ankyrin repeat-containing protein 1: L195_g058226, L195_g054074, L195_g027392, L195_g043120, L195_g002867, L195_g008266
TPR and ankyrin repeat-containing protein 1: L195_g058484, L195_g050789, L195_g059980, L195_g053535, L195_g055694, L195_g056463, L195_g023872, L195_g008226
Mixed, incl. Kiwellin-like, and Chitinase-like: L195_g048005, L195_g048828, L195_g050601, L195_g051862, L195_g052690, L195_g061700, L195_g055913, L195_g057741, L195_g057775, L195_g029246, L195_g030502, L195_g033156, L195_g033362, L195_g033493, narbonin, chitinase-2, L195_g035646, L195_g037273, L195_g040837, L195_g041142, L195_g045706, L195_g046411, L195_g014945, L195_g015580, L195_g016234, L195_g016664, L195_g017872, L195_g018778, L195_g020453, L195_g024457, L195_g026125, L195_g001672, L195_g007247, L195_g008735, L195_g010116, L195_g010289, L195_g010416, chitinase-3
Mixed, incl. Kiwellin-like, and Chitinase-like: L195_g048828, L195_g050601, L195_g052690, L195_g061700, L195_g055913, L195_g057741, L195_g057775, L195_g029246, L195_g030502, L195_g033362, narbonin, chitinase-2, L195_g040837, L195_g041142, L195_g045706, L195_g046411, L195_g014945, L195_g015580, L195_g016234, L195_g016664, L195_g017872, L195_g018778, L195_g020453, L195_g026125, L195_g001672, L195_g007247, L195_g008735, L195_g010116, L195_g010416, chitinase-3
Mixed, incl. Kiwellin-like, and Chitinase-like: L195_g050601, L195_g052690, L195_g061700, L195_g055913, L195_g057741, L195_g057775, L195_g029246, L195_g030502, L195_g033362, chitinase-2, L195_g041142, L195_g045706, L195_g014945, L195_g015580, L195_g016664, L195_g018778, L195_g020453, L195_g026125, L195_g008735, L195_g010416, chitinase-3
Mostly uncharacterized, incl. Chitinase-like, and Actin-crosslinking: L195_g050601, L195_g052690, L195_g057741, L195_g030502, L195_g041142, L195_g014945, L195_g016664, L195_g018778, L195_g020453, L195_g008735, L195_g010416, chitinase-3
Mixed, incl. Transmembrane protein DDB_G0292058-like, and Bet v I type allergen: L195_g050601, L195_g014945, L195_g016664, L195_g018778, L195_g008735
